Organism: Stappia indica. Proteins placed by automatic annotation (unreviewed entries).

Sub-pathway: AMP from IMP
Step 1 of 2: adenylosuccinate synthase (EC 6.3.4.4). Genes: purA (SAMN05421512_11140, A0A285TGZ1)
  IMP + L-aspartate + GTP = N(6)-(1,2-dicarboxyethyl)-AMP + GDP + phosphate + 2 H(+) [RHEA:15753]
Step 2 of 2: adenylosuccinate lyase (EC 4.3.2.2). Genes: SAMN05421512_1017 (A0A285R5U6)
  (2S)-2-[5-amino-1-(5-phospho-beta-D-ribosyl)imidazole-4-carboxamido]succinate = 5-amino-1-(5-phospho-beta-D-ribosyl)imidazole-4-carboxamide + fumarate [RHEA:23920]
  N(6)-(1,2-dicarboxyethyl)-AMP = fumarate + AMP [RHEA:16853]

Pathway: AMP biosynthesis via de novo pathway (purine metabolism) in Stappia indica.
